Polyunsaturated fatty acid biosynthesis in Campylorhamphus procurvoides

Class: Lipid metabolism. Proteins placed by automatic annotation (unreviewed entries).

Other members. Genes: Fads1_1 (CAMPRO_R14082, A0A851M2K1)
